FAD biosynthesis in Hydrogeniiclostridium mannosilyticum

Class: Cofactor biosynthesis. Proteins placed by automatic annotation (unreviewed entries).

Sub-pathway: FAD from FMN
Step 1 of 1: FAD synthase (EC 2.7.7.2); riboflavin kinase (EC 2.7.1.26). Genes: ribF (DPQ25_08210, A0A328UHS4)
  FMN + ATP + H(+) = FAD + diphosphate [RHEA:17237]
  riboflavin + ATP = FMN + ADP + H(+) [RHEA:14357]
